DUMP biosynthesis in Oxalicibacterium faecigallinarum

Class: Pyrimidine metabolism. Proteins placed by automatic annotation (unreviewed entries).

Sub-pathway: dUMP from dCTP (dUTP route)
Step 1 of 2: dCTP deaminase (EC 3.5.4.13). Genes: paxA (GCM10008066_01650, A0A8J3F0X3)
  dCTP + H2O + H(+) = dUTP + NH4(+) [RHEA:22680]
Step 2 of 2: dUTP diphosphatase (EC 3.6.1.23). Genes: dut (GCM10008066_13230, A0A8J3APG1)
  dUTP + H2O = dUMP + diphosphate + H(+) [RHEA:10248]
